# Teichoic acid biosynthesis - Sphingomonas hankookensis
KEGG pathway shan00552
Organism: Sphingomonas hankookensis (Prokaryotes > Bacteria > Alphaproteobacteria > Sphingomonas)
Genes are placed on KEGG's reference pathway by orthology. The organism may not use every step.
Class: Metabolism > Glycan biosynthesis and metabolism

Reactions
  di-trans,poly-cis-Undecaprenyl diphosphate => di-trans,poly-cis-Undecaprenyl phosphate. di-trans,poly-cis-Undecaprenyl diphosphate + H2O <=> di-trans,poly-cis-Undecaprenyl phosphate + Orthophosphate (R05627, EC 3.6.1.27). Catalysed by undecaprenyl-diphosphatase: PPZ50_03180; undecaprenyl-diphosphatase: PPZ50_08055.
  UDP-N-acetyl-alpha-D-glucosamine => UDP-2-acetamido-4-dehydro-2,6-dideoxyglucose. UDP-N-acetyl-alpha-D-glucosamine <=> UDP-2-acetamido-4-dehydro-2,6-dideoxyglucose + H2O (R10266, EC 4.2.1.135). Catalysed by UDP-N-acetylglucosamine 4,6-dehydratase: PPZ50_18380.
